A KEGG organism pathway
Organism: Glycomyces sp. TRM65418 (Prokaryotes > Bacteria > Actinomycetota > Glycomyces)
The steps and any description are KEGG's general ones. This genome's genes are matched to them by orthology.

## Reactions
- trans-Cinnamate => cis-3-(3-Carboxyethenyl)-3,5-cyclohexadiene-1,2-diol. trans-Cinnamate + Oxygen + NADH + H+ <=> cis-3-(3-Carboxyethenyl)-3,5-cyclohexadiene-1,2-diol + NAD+ (R06783, EC 1.14.12.19). Catalysed by 3-phenylpropionate/trans-cinnamate dioxygenase ferredoxin component: K3N28_14825.
- Phenylacetyl-CoA => 2-(1,2-Epoxy-1,2-dihydrophenyl)acetyl-CoA. Phenylacetyl-CoA + Oxygen + NADPH + H+ <=> 2-(1,2-Epoxy-1,2-dihydrophenyl)acetyl-CoA + H2O + NADP+ (R09838, EC 1.14.13.149). Catalysed by ring-1,2-phenylacetyl-CoA epoxidase subunit PaaE: K3N28_06365.
- (3S)-3-Hydroxyadipyl-CoA => 3-Oxoadipyl-CoA. (3S)-3-Hydroxyadipyl-CoA + NAD+ <=> 3-Oxoadipyl-CoA + NADH + H+ (R06941, EC 1.1.1.157). Catalysed by 3-hydroxybutyryl-CoA dehydrogenase: K3N28_11660.
- Phenylpropanoate => cis-3-(Carboxy-ethyl)-3,5-cyclo-hexadiene-1,2-diol. Phenylpropanoate + Oxygen + NADH + H+ <=> cis-3-(Carboxy-ethyl)-3,5-cyclo-hexadiene-1,2-diol + NAD+ (R06782, EC 1.14.12.19). Catalysed by 3-phenylpropionate/trans-cinnamate dioxygenase ferredoxin component: K3N28_14825.
- Phenylpyruvate <=> L-Phenylalanine. L-Phenylalanine + 2-Oxoglutarate <=> Phenylpyruvate + L-Glutamate (R00694, EC 2.6.1.1, 2.6.1.9). Catalysed by aspartate aminotransferase: K3N28_04305; histidinol-phosphate aminotransferase: K3N28_03090, K3N28_05265, cobC (K3N28_15785).
- Phenylpyruvate => 2-Hydroxyphenylacetate. Phenylpyruvate + Oxygen <=> 2-Hydroxyphenylacetate + CO2 (R01372, EC 1.13.11.27). Catalysed by 4-hydroxyphenylpyruvate dioxygenase: hppD (K3N28_20865).
- 2-Phenylacetamide => Phenylacetic acid. 2-Phenylacetamide + H2O <=> Phenylacetic acid + Ammonia (R02540, EC 3.5.1.4). Catalysed by amidase: K3N28_11385, K3N28_14245.
- L-Phenylalanine => L-Tyrosine. Tetrahydrobiopterin + L-Phenylalanine + Oxygen <=> Dihydrobiopterin + L-Tyrosine + H2O (R01795, EC 1.14.16.1). Catalysed by phenylalanine-4-hydroxylase: K3N28_19345.

This pathway is Phenylalanine metabolism - Glycomyces sp. TRM65418.
KEGG pathway gly00360
Class: Metabolism > Amino acid metabolism
